# Cytoskeleton organisation > actin and tubulin folding > Prefoldin co-chaperone complex

Organism: Erigeron canadensis
Source: MapMan bin assignment (PLAZA 5.0)

Cytoskeleton organisation > actin and tubulin folding > Prefoldin co-chaperone complex > component PFD1 (1):
ECA234G1508

Cytoskeleton organisation > actin and tubulin folding > Prefoldin co-chaperone complex > component PFD2 (1):
ECA247G4089

Cytoskeleton organisation > actin and tubulin folding > Prefoldin co-chaperone complex > component PFD3 (1):
- ECA233G2476

Cytoskeleton organisation > actin and tubulin folding > Prefoldin co-chaperone complex > component PFD4 (1):
- ECA233G1896

Cytoskeleton organisation > actin and tubulin folding > Prefoldin co-chaperone complex > component PFD5 (1):
- ECA232G2799

Cytoskeleton organisation > actin and tubulin folding > Prefoldin co-chaperone complex > component PFD6 (1):
- ECA233G0220

Identifier: 20.3.2
Parent bin: Cytoskeleton organisation > actin and tubulin folding
Child terms with annotated genes: Cytoskeleton organisation > actin and tubulin folding > Prefoldin co-chaperone complex > component PFD1 (1); Cytoskeleton organisation > actin and tubulin folding > Prefoldin co-chaperone complex > component PFD2 (1); Cytoskeleton organisation > actin and tubulin folding > Prefoldin co-chaperone complex > component PFD3 (1); Cytoskeleton organisation > actin and tubulin folding > Prefoldin co-chaperone complex > component PFD4 (1); Cytoskeleton organisation > actin and tubulin folding > Prefoldin co-chaperone complex > component PFD5 (1); Cytoskeleton organisation > actin and tubulin folding > Prefoldin co-chaperone complex > component PFD6 (1)
